IMP biosynthesis via de novo pathway in Arthrobacter subterraneus

Class: Purine metabolism. Proteins placed by automatic annotation (unreviewed entries).

Sub-pathway: IMP from 5-formamido-1-(5-phospho-D-ribosyl)imidazole-4-carboxamide
Step 1 of 1: IMP cyclohydrolase (EC 3.5.4.10); phosphoribosylaminoimidazolecarboxamide formyltransferase (EC 2.1.2.3). Genes: purH (SAMN04488693_11459, A0A1G8LN47)
  IMP + H2O = 5-formamido-1-(5-phospho-D-ribosyl)imidazole-4-carboxamide [RHEA:18445]
  (6R)-10-formyltetrahydrofolate + 5-amino-1-(5-phospho-beta-D-ribosyl)imidazole-4-carboxamide = 5-formamido-1-(5-phospho-D-ribosyl)imidazole-4-carboxamide + (6S)-5,6,7,8-tetrahydrofolate [RHEA:22192]

Sub-pathway: N(1)-(5-phospho-D-ribosyl)glycinamide from 5-phospho-alpha-D-ribose 1-diphosphate
Step 1 of 2: amidophosphoribosyltransferase (EC 2.4.2.14). Genes: purF (SAMN04488693_101537, A0A1G8DAB4)
  5-phospho-beta-D-ribosylamine + L-glutamate + diphosphate = 5-phospho-alpha-D-ribose 1-diphosphate + L-glutamine + H2O [RHEA:14905]
Step 2 of 2: phosphoribosylamine--glycine ligase (EC 6.3.4.13). Genes: purD (SAMN04488693_101531, A0A1G8DAU1)
  5-phospho-beta-D-ribosylamine + glycine + ATP = N(1)-(5-phospho-beta-D-ribosyl)glycinamide + ADP + phosphate + H(+) [RHEA:17453]

Sub-pathway: N(2)-formyl-N(1)-(5-phospho-D-ribosyl)glycinamide from N(1)-(5-phospho-D-ribosyl)glycinamide (10-formyl THF route)
Step 1 of 1: phosphoribosylglycinamide formyltransferase 1 (EC 2.1.2.2). Genes: purN (SAMN04488693_11462, A0A1G8LNE1)
  N(1)-(5-phospho-beta-D-ribosyl)glycinamide + (6R)-10-formyltetrahydrofolate = N(2)-formyl-N(1)-(5-phospho-beta-D-ribosyl)glycinamide + (6S)-5,6,7,8-tetrahydrofolate + H(+) [RHEA:15053]

Sub-pathway: 5-amino-1-(5-phospho-D-ribosyl)imidazole from N(2)-formyl-N(1)-(5-phospho-D-ribosyl)glycinamide
Step 1 of 2: phosphoribosylformylglycinamidine synthase (EC 6.3.5.3). Genes: purS (SAMN04488693_10674, A0A1G8HYU7), purL (SAMN04488693_10676, A0A1G8HZ22)
  N(2)-formyl-N(1)-(5-phospho-beta-D-ribosyl)glycinamide + L-glutamine + ATP + H2O = 2-formamido-N(1)-(5-O-phospho-beta-D-ribosyl)acetamidine + L-glutamate + ADP + phosphate + H(+) [RHEA:17129]
Step 1 of 2: phosphoribosylformylglycinamidine synthase (EC 6.3.5.3); glutaminase (EC 3.5.1.2). Genes: purQ (SAMN04488693_10675, A0A1G8HYZ1)
  N(2)-formyl-N(1)-(5-phospho-beta-D-ribosyl)glycinamide + L-glutamine + ATP + H2O = 2-formamido-N(1)-(5-O-phospho-beta-D-ribosyl)acetamidine + L-glutamate + ADP + phosphate + H(+) [RHEA:17129]
  L-glutamine + H2O = L-glutamate + NH4(+) [RHEA:15889]
Step 2 of 2: phosphoribosylformylglycinamidine cyclo-ligase (EC 6.3.3.1). Genes: purM (SAMN04488693_101538, A0A1G8DAF8)
  2-formamido-N(1)-(5-O-phospho-beta-D-ribosyl)acetamidine + ATP = 5-amino-1-(5-phospho-beta-D-ribosyl)imidazole + ADP + phosphate + H(+) [RHEA:23032]

Sub-pathway: 5-amino-1-(5-phospho-D-ribosyl)imidazole-4-carboxylate from 5-amino-1-(5-phospho-D-ribosyl)imidazole (N5-CAIR route)
Step 1 of 2: 5-(carboxyamino)imidazole ribonucleotide synthase (EC 6.3.4.18). Genes: purK (SAMN04488693_10896, A0A1G8J9H6)
  5-amino-1-(5-phospho-beta-D-ribosyl)imidazole + hydrogencarbonate + ATP = 5-carboxyamino-1-(5-phospho-D-ribosyl)imidazole + ADP + phosphate + 2 H(+) [RHEA:19317]
Step 2 of 2: 5-(carboxyamino)imidazole ribonucleotide mutase (EC 5.4.99.18). Genes: purE (SAMN04488693_10897, A0A1G8JA33)
  5-carboxyamino-1-(5-phospho-D-ribosyl)imidazole + H(+) = 5-amino-1-(5-phospho-D-ribosyl)imidazole-4-carboxylate [RHEA:13193]

Sub-pathway: 5-amino-1-(5-phospho-D-ribosyl)imidazole-4-carboxamide from 5-amino-1-(5-phospho-D-ribosyl)imidazole-4-carboxylate
Step 1 of 2: phosphoribosylaminoimidazolesuccinocarboxamide synthase (EC 6.3.2.6). Genes: purC (SAMN04488693_101530, A0A1G8D9K8)
  5-amino-1-(5-phospho-D-ribosyl)imidazole-4-carboxylate + L-aspartate + ATP = (2S)-2-[5-amino-1-(5-phospho-beta-D-ribosyl)imidazole-4-carboxamido]succinate + ADP + phosphate + 2 H(+) [RHEA:22628]
Step 2 of 2: adenylosuccinate lyase (EC 4.3.2.2). Genes: SAMN04488693_11322 (A0A1G8L6C8)
  N(6)-(1,2-dicarboxyethyl)-AMP = fumarate + AMP [RHEA:16853]
  (2S)-2-[5-amino-1-(5-phospho-beta-D-ribosyl)imidazole-4-carboxamido]succinate = 5-amino-1-(5-phospho-beta-D-ribosyl)imidazole-4-carboxamide + fumarate [RHEA:23920]

Sub-pathway: formate from 10-formyl-5,6,7,8-tetrahydrofolate
Step 1 of 1: formyltetrahydrofolate deformylase (EC 3.5.1.10). Genes: purU (SAMN04488693_105157, A0A1G8HDM9), purU (SAMN04488693_11446, A0A1G8LM15), purU (SAMN04488693_11752, A0A1G8MEI3)
  (6R)-10-formyltetrahydrofolate + H2O = (6S)-5,6,7,8-tetrahydrofolate + formate + H(+) [RHEA:19833]
